DUMP biosynthesis in Halorarum halophilum

Class: Pyrimidine metabolism. Proteins placed by automatic annotation (unreviewed entries).

Sub-pathway: dUMP from dCTP (dUTP route)
Step 1 of 2: dCTP deaminase (EC 3.5.4.13). Genes: dcd (HUG10_14950, A0A7D5KH20), dcd (HUG10_20740, A0A7D5KIH9)
  dCTP + H2O + H(+) = dUTP + NH4(+) [RHEA:22680]
